Riboflavin biosynthesis in Nicotiana sylvestris

Class: Cofactor biosynthesis. Proteins placed by automatic annotation (unreviewed entries).

Sub-pathway: 5-amino-6-(D-ribitylamino)uracil from GTP
Step 1 of 4: GTP cyclohydrolase II (EC 3.5.4.25). Genes: LOC104226676 (A0A1U7WEC8), LOC104234158 (A0A1U7X1F0), LOC104234637 (A0A1U7X6Q6)
  GTP + 4 H2O = 2,5-diamino-6-hydroxy-4-(5-phosphoribosylamino)-pyrimidine + formate + 2 phosphate + 3 H(+) [RHEA:23704]
Step 3 of 4. Genes: LOC104227617 (A0A1U7WHS6)
  5-amino-6-(5-phospho-D-ribosylamino)uracil + H2O = 5,6-diaminouracil + D-ribose 5-phosphate [RHEA:55020]
  2,5-diamino-6-hydroxy-4-(5-phosphoribosylamino)-pyrimidine + H2O = 2,5,6-triamino-4-hydroxypyrimidine + D-ribose 5-phosphate [RHEA:23436]

Sub-pathway: riboflavin from 2-hydroxy-3-oxobutyl phosphate and 5-amino-6-(D-ribitylamino)uracil
Step 1 of 2: 6,7-dimethyl-8-ribityllumazine synthase (EC 2.5.1.78). Genes: LOC104215837 (A0A1U7VNY4), LOC104231785 (A0A1U7WT94), LOC104243126 (A0A1U7Y3P7)
  (2S)-2-hydroxy-3-oxobutyl phosphate + 5-amino-6-(D-ribitylamino)uracil = 6,7-dimethyl-8-(1-D-ribityl)lumazine + phosphate + 2 H2O + H(+) [RHEA:26152]

Not placed at a step:
Other members. Genes: LOC104243318 (A0A1U7YC22)
